Organism: Actinobacillus porcitonsillarum. Proteins placed by automatic annotation (unreviewed entries).

Sub-pathway: AMP from ADP
Step 1 of 1: adenylate kinase (EC 2.7.4.3). Genes: adk (DDU33_04740, A0A2U8FIL1)
  AMP + ATP = 2 ADP [RHEA:12973]

Sub-pathway: AMP from adenine
Step 1 of 1: adenine phosphoribosyltransferase (EC 2.4.2.7). Genes: apt (DDU33_06890, A0A2U8FLK8)
  AMP + diphosphate = 5-phospho-alpha-D-ribose 1-diphosphate + adenine [RHEA:16609]

Pathway: AMP biosynthesis via salvage pathway (purine metabolism) in Actinobacillus porcitonsillarum.
